Nutrient uptake > phosphorus assimilation > phosphate signalling > regulatory protein (SPX)
Elaeis guineensis, MapMan bin assignment (PLAZA 5.0)

Identifier: 25.3.1.2
Parent bin: Nutrient uptake > phosphorus assimilation > phosphate signalling

Genes assigned to this bin (4):
- p5.00_sc00774_p0001
- p5.00_sc00039_p0006
- p5.00_sc00036_p0060
- p5.00_sc00220_p0001
